MapMan bin: Protein biosynthesis > organelle machinery > plastidial ribosome > large ribosomal subunit proteome > component psRPL13
Species: Trochodendron aralioides
Database: MapMan bin assignment (PLAZA 5.0)
Identifier: 17.7.2.1.11
Parent bin: Protein biosynthesis > organelle machinery > plastidial ribosome > large ribosomal subunit proteome

Genes assigned to this bin (1):
- TAR627G0906
